# RNA biosynthesis > transcriptional regulation > GRF-GIF transcription factor complex > cofactor component GIF

Organism: Amborella trichopoda
Source: MapMan bin assignment (PLAZA 5.0)

Genes assigned to this bin (2):
- ATR0090G014
- ATR1125G089

Identifier: 15.5.50.2
Parent bin: RNA biosynthesis > transcriptional regulation > GRF-GIF transcription factor complex
